Organism: Allochromatium warmingii. Proteins placed by automatic annotation (unreviewed entries).

Sub-pathway: 7,8-diaminononanoate from 8-amino-7-oxononanoate (SAM route)
Step 1 of 1: adenosylmethionine--8-amino-7-oxononanoate transaminase (EC 2.6.1.62). Genes: bioA (SAMN05421644_10466, A0A1H3BZQ9)
  (8S)-8-amino-7-oxononanoate + S-adenosyl-L-methionine = S-adenosyl-4-methylsulfanyl-2-oxobutanoate + (7R,8S)-7,8-diammoniononanoate [RHEA:16861]

Sub-pathway: biotin from 7,8-diaminononanoate
Step 1 of 2: dethiobiotin synthase (EC 6.3.3.3). Genes: bioD (SAMN05421644_11537, A0A1H3EZ04)
  (7R,8S)-7,8-diammoniononanoate + CO2 + ATP = (4R,5S)-dethiobiotin + ADP + phosphate + 3 H(+) [RHEA:15805]
Step 2 of 2: biotin synthase (EC 2.8.1.6). Genes: bioB (SAMN05421644_13233, A0A1H3HFZ6)
  (4R,5S)-dethiobiotin + (sulfur carrier)-SH + 2 reduced [2Fe-2S]-[ferredoxin] + 2 S-adenosyl-L-methionine = (sulfur carrier)-H + biotin + 2 5'-deoxyadenosine + 2 L-methionine + 2 oxidized [2Fe-2S]-[ferredoxin] [RHEA:22060]

Not placed at a step:
Member: malonyl-[acyl-carrier protein] O-methyltransferase (EC 2.1.1.197). Genes: bioC (SAMN05421644_11536, A0A1H3F0D6)
  malonyl-[ACP] + S-adenosyl-L-methionine = malonyl-[ACP] methyl ester + S-adenosyl-L-homocysteine [RHEA:17105]
Member: 8-amino-7-oxononanoate synthase (EC 2.3.1.47). Genes: bioF (SAMN05421644_13234, A0A1H3HE38)
  6-carboxyhexanoyl-[ACP] + L-alanine + H(+) = (8S)-8-amino-7-oxononanoate + holo-[ACP] + CO2 [RHEA:42288]
Member: pimeloyl-[acyl-carrier protein] methyl ester esterase (EC 3.1.1.85). Genes: bioH (SAMN05421644_11535, A0A1H3EYN8)
  6-carboxyhexanoyl-[ACP] methyl ester + H2O = 6-carboxyhexanoyl-[ACP] + methanol + H(+) [RHEA:42700]

Pathway: biotin biosynthesis (cofactor biosynthesis) in Allochromatium warmingii.
